# Acarbose and validamycin biosynthesis - Desulfotomaculum nigrificans
KEGG pathway dca00525
Organism: Desulfotomaculum nigrificans (Prokaryotes > Bacteria > Clostridia > Desulfotomaculum)
Derived from the reference map by orthology, which does not show that the pathway is active here.
Only part of this genome's gene assignments is listed here.
Class: Metabolism > Biosynthesis of other secondary metabolites

[Reactions]
* D-Glucose 1-phosphate => dTDP-glucose. dTTP + D-Glucose 1-phosphate <=> Diphosphate + dTDP-glucose (R02328, EC 2.7.7.24). Catalysed by glucose-1-phosphate thymidylyltransferase: Desca_0879, Desca_2615.
* dTDP-glucose => dTDP-4-oxo-6-deoxy-D-glucose. dTDP-glucose <=> dTDP-4-oxo-6-deoxy-D-glucose + H2O (R06513, EC 4.2.1.46). Catalysed by dTDP-glucose 4,6-dehydratase: Desca_0883, Desca_2613.
